CTP biosynthesis via salvage pathway in Hesseltinella vesiculosa

Class: Pyrimidine metabolism. Proteins placed by automatic annotation (unreviewed entries).

Sub-pathway: CTP from cytidine
Step 1 of 3: uridine/cytidine kinase (EC 2.7.1.48). Genes: DM01DRAFT_1383595 (A0A1X2GGZ3)
  uridine + ATP = UMP + ADP + H(+) [RHEA:16825]
  cytidine + ATP = CMP + ADP + H(+) [RHEA:24674]
